Xylene degradation in [Clostridium] bolteae (metagenomic species pangenome msp_0009)
Subsystem of Gut microbiome atlas model msp_0009, a genome-scale metabolic model of [Clostridium] bolteae (metagenomic species pangenome msp_0009). It holds 4 reactions.
The model file names no subsystems; reactions are grouped by the subsystem or pathway that their identifiers have in BiGG, VMH, KEGG or MetaCyc, so a group may be only a fragment of its pathway.

- NAD + 4-Tolylcarbinol <=> NADH + H+ + p-Tolualdehyde in the cytosol. 4-Methylbenzyl alcohol:NAD+ oxidoreductase (EC 1.1.1.90), no gene assigned.
- NAD + 3-methylbenzylalcohol <=> NADH + H+ + m-Tolualdehyde in the cytosol. Benzyl alcohol dehydrogenase (EC 1.1.1.90), no gene assigned.
- NAD + 2-Methylbenzyl alcohol <=> NADH + H+ + o-Tolualdehyde in the cytosol. rxn03650 (EC 1.1.1.90), no gene assigned.
- H2O + 2-Hydroxy-5-methyl-cis,cis-muconic semialdehyde => Formate + H+ + 2-Hydroxy-cis-hex-2,4-dienoate in the cytosol. 2-Hydroxy-5-methyl-cis,cis-muconic-semialdehyde formylhydrolase (EC 3.7.1.9), no gene assigned.